Thiamine diphosphate biosynthesis in Oharaeibacter diazotrophicus

Class: Cofactor biosynthesis. Proteins placed by automatic annotation (unreviewed entries).

Sub-pathway: thiamine phosphate from 4-amino-2-methyl-5-diphosphomethylpyrimidine and 4-methyl-5-(2-phosphoethyl)-thiazole
Step 1 of 1: thiamine phosphate synthase (EC 2.5.1.3). Genes: EDD54_1591 (A0A4R6RMC6)
  2-(2-carboxy-4-methylthiazol-5-yl)ethyl phosphate + 4-amino-2-methyl-5-(diphosphooxymethyl)pyrimidine + 2 H(+) = thiamine phosphate + CO2 + diphosphate [RHEA:47848]
  2-[(2R,5Z)-2-carboxy-4-methylthiazol-5(2H)-ylidene]ethyl phosphate + 4-amino-2-methyl-5-(diphosphooxymethyl)pyrimidine + 2 H(+) = thiamine phosphate + CO2 + diphosphate [RHEA:47844]
  4-methyl-5-(2-phosphooxyethyl)-thiazole + 4-amino-2-methyl-5-(diphosphooxymethyl)pyrimidine + H(+) = thiamine phosphate + diphosphate [RHEA:22328]

Sub-pathway: thiamine diphosphate from thiamine phosphate
Step 1 of 1: thiamine-phosphate kinase (EC 2.7.4.16). Genes: thiL (EDD54_0381, A0A4R6RJB7)
  thiamine phosphate + ATP = thiamine diphosphate + ADP [RHEA:15913]

Not placed at a step:
Member: thiazole synthase (EC 2.8.1.10). Genes: thiG (EDD54_1592, A0A4R6RLZ8)
  [ThiS sulfur-carrier protein]-C-terminal-Gly-aminoethanethioate + 2-iminoacetate + 1-deoxy-D-xylulose 5-phosphate = [ThiS sulfur-carrier protein]-C-terminal Gly-Gly + 2-[(2R,5Z)-2-carboxy-4-methylthiazol-5(2H)-ylidene]ethyl phosphate + 2 H2O + H(+) [RHEA:26297]
Member: aminopyrimidine aminohydrolase (EC 3.5.99.2). Genes: EDD54_1191 (A0A4V3CWQ4)
  4-amino-5-aminomethyl-2-methylpyrimidine + H2O = 4-amino-5-hydroxymethyl-2-methylpyrimidine + NH4(+) [RHEA:31799]
  thiamine + H2O = 5-(2-hydroxyethyl)-4-methylthiazole + 4-amino-5-hydroxymethyl-2-methylpyrimidine + H(+) [RHEA:17509]
Other members. Genes: EDD54_1589 (A0A4R6RMA4), EDD54_1594 (A0A4R6RNE4)
